Organism: Eucalyptus grandis
Source: MapMan bin assignment (PLAZA 5.0)

Genes assigned to this bin (1):
- LOC104426487 (arginine biosynthesis bifunctional protein ArgJ, chloroplastic)

MapMan bin: Amino acid metabolism > biosynthesis > glutamate family > glutamate-derived amino acids > ornithine > N2-acetylornithine:glutamate acetyltransferase
Identifier: 4.1.1.1.1.5
Parent bin: Amino acid metabolism > biosynthesis > glutamate family > glutamate-derived amino acids > ornithine
